Organism: Solanum tuberosum
Source: MapMan bin assignment (PLAZA 5.0)

Genes assigned to this bin (4):
PGSC0003DMG400008422, PGSC0003DMG400027086, PGSC0003DMG400018094, PGSC0003DMG400019764

MapMan bin: Protein biosynthesis > ribosome biogenesis > large ribosomal subunit (LSU) > LSU proteome > component RPL36a
Identifier: 17.1.2.1.38
Parent bin: Protein biosynthesis > ribosome biogenesis > large ribosomal subunit (LSU) > LSU proteome
